Pathway: Peptidoglycan biosynthesis - Azospirillum baldaniorum Sp245
KEGG pathway abs00550
Organism: Azospirillum baldaniorum Sp245 (Prokaryotes > Bacteria > Alphaproteobacteria > Azospirillum)
Derived from the reference map by orthology, which does not show that the pathway is active here.
Class: Metabolism > Glycan biosynthesis and metabolism

Reactions
- UDP-N-acetyl-alpha-D-glucosamine => UDP-N-acetyl-3-(1-carboxyvinyl)-D-glucosamine. Phosphoenolpyruvate + UDP-N-acetyl-alpha-D-glucosamine <=> UDP-N-acetyl-3-(1-carboxyvinyl)-D-glucosamine + Orthophosphate (R00660, EC 2.5.1.7). Catalysed by UDP-N-acetylglucosamine 1-carboxyvinyltransferase: murA (AZOBR_140031).
- UDP-N-acetyl-3-(1-carboxyvinyl)-D-glucosamine => UDP-N-acetylmuramate. UDP-N-acetylmuramate + NAD+ <=> UDP-N-acetyl-3-(1-carboxyvinyl)-D-glucosamine + NADH + H+ (R03191, EC 1.3.1.98). Catalysed by UDP-N-acetylmuramate dehydrogenase: murB (AZOBR_180104).
- UDP-N-acetylmuramate => UDP-N-acetylmuramoyl-L-alanine. ATP + UDP-N-acetylmuramate + L-Alanine <=> ADP + Orthophosphate + UDP-N-acetylmuramoyl-L-alanine (R03193, EC 6.3.2.8). Catalysed by UDP-N-acetylmuramate--alanine ligase: murC (AZOBR_180103).
- UDP-N-acetylmuramoyl-L-alanine => UDP-N-acetylmuramoyl-L-alanyl-D-glutamate. ATP + UDP-N-acetylmuramoyl-L-alanine + D-Glutamate <=> ADP + Orthophosphate + UDP-N-acetylmuramoyl-L-alanyl-D-glutamate (R02783, EC 6.3.2.9). Catalysed by UDP-N-acetylmuramoylalanine--D-glutamate ligase: murD (AZOBR_180097).
- UDP-N-acetylmuramoyl-L-alanyl-gamma-D-glutamyl-L-lysine + D-Alanyl-D-alanine => UDPMurNAc(oyl-L-Ala-D-gamma-Glu-L-Lys-D-Ala-D-Ala). ATP + UDP-N-acetylmuramoyl-L-alanyl-gamma-D-glutamyl-L-lysine + D-Alanyl-D-alanine <=> ADP + Orthophosphate + UDPMurNAc(oyl-L-Ala-D-gamma-Glu-L-Lys-D-Ala-D-Ala) (R04573, EC 6.3.2.10). Catalysed by UDP-N-acetylmuramoyl-tripeptide--D-alanyl-D-alanine ligase: murF (AZOBR_180095).
- UDPMurNAc(oyl-L-Ala-D-gamma-Glu-L-Lys-D-Ala-D-Ala) + di-trans,poly-cis-Undecaprenyl phosphate => MurAc(oyl-L-Ala-D-gamma-Glu-L-Lys-D-Ala-D-Ala)-diphospho-undecaprenol. UDPMurNAc(oyl-L-Ala-D-gamma-Glu-L-Lys-D-Ala-D-Ala) + di-trans,poly-cis-Undecaprenyl phosphate <=> UMP + MurAc(oyl-L-Ala-D-gamma-Glu-L-Lys-D-Ala-D-Ala)-diphospho-undecaprenol (R05629, EC 2.7.8.13). Catalysed by phospho-N-acetylmuramoyl-pentapeptide-transferase: mraY (AZOBR_180096).
- UDP-N-acetylmuramoyl-L-alanyl-D-glutamate => UDP-N-acetylmuramoyl-L-alanyl-gamma-D-glutamyl-meso-2,6-diaminopimelate. ATP + UDP-N-acetylmuramoyl-L-alanyl-D-glutamate + meso-2,6-Diaminoheptanedioate <=> ADP + Orthophosphate + UDP-N-acetylmuramoyl-L-alanyl-gamma-D-glutamyl-meso-2,6-diaminopimelate (R02788, EC 6.3.2.13). Catalysed by UDP-N-acetylmuramoyl-L-alanyl-D-glutamate--2,6-diaminopimelate ligase: murE (AZOBR_180094).
- UDP-N-acetylmuramoyl-L-alanyl-gamma-D-glutamyl-meso-2,6-diaminopimelate + D-Alanyl-D-alanine => UDP-N-acetylmuramoyl-L-alanyl-D-glutamyl-6-carboxy-L-lysyl-D-alanyl-D-alanine. ATP + UDP-N-acetylmuramoyl-L-alanyl-gamma-D-glutamyl-meso-2,6-diaminopimelate + D-Alanyl-D-alanine <=> ADP + Orthophosphate + UDP-N-acetylmuramoyl-L-alanyl-D-glutamyl-6-carboxy-L-lysyl-D-alanyl-D-alanine (R04617, EC 6.3.2.10). Catalysed by UDP-N-acetylmuramoyl-tripeptide--D-alanyl-D-alanine ligase: murF.
- UDP-N-acetylmuramoyl-L-alanyl-D-glutamyl-6-carboxy-L-lysyl-D-alanyl-D-alanine + di-trans,poly-cis-Undecaprenyl phosphate => Undecaprenyl-diphospho-N-acetylmuramoyl-L-alanyl-D-glutamyl-meso-2,6-diaminopimeloyl-D-alanyl-D-alanine. UDP-N-acetylmuramoyl-L-alanyl-D-glutamyl-6-carboxy-L-lysyl-D-alanyl-D-alanine + di-trans,poly-cis-Undecaprenyl phosphate <=> UMP + Undecaprenyl-diphospho-N-acetylmuramoyl-L-alanyl-D-glutamyl-meso-2,6-diaminopimeloyl-D-alanyl-D-alanine (R05630, EC 2.7.8.13). Catalysed by phospho-N-acetylmuramoyl-pentapeptide-transferase: mraY.
- UDP-N-acetyl-3-(1-carboxyvinyl)-D-glucosamine => UDP-N-acetylmuramate. UDP-N-acetylmuramate + NADP+ <=> UDP-N-acetyl-3-(1-carboxyvinyl)-D-glucosamine + NADPH + H+ (R03192, EC 1.3.1.98). Catalysed by UDP-N-acetylmuramate dehydrogenase: murB.
- D-Alanine <=> D-Alanyl-D-alanine. ATP + 2 D-Alanine <=> ADP + Orthophosphate + D-Alanyl-D-alanine (R01150, EC 6.3.2.4). Catalysed by D-alanine-D-alanine ligase: ddlB (AZOBR_180105), AZOBR_p350002.
- trans,trans-Farnesyl diphosphate => di-trans,poly-cis-Undecaprenyl diphosphate. trans,trans-Farnesyl diphosphate + 8 Isopentenyl diphosphate <=> di-trans,poly-cis-Undecaprenyl diphosphate + 8 Diphosphate (R06447, EC 2.5.1.31). Catalysed by undecaprenyl diphosphate synthase: uppS (AZOBR_100279).
- di-trans,poly-cis-Undecaprenyl diphosphate => di-trans,poly-cis-Undecaprenyl phosphate. di-trans,poly-cis-Undecaprenyl diphosphate + H2O <=> di-trans,poly-cis-Undecaprenyl phosphate + Orthophosphate (R05627, EC 3.6.1.27). Catalysed by undecaprenyl-diphosphatase: uppP (AZOBR_p1110037).

Other genes on the map
- AZOBR_p440063: glycosyl transferase family 51 [K03814; EC 2.4.99.28]
- AZOBR_170004: peptidoglycan glycosyltransferase (penicillin-binding protein 1A) [K05366; EC 2.4.99.28, 3.4.16.4]
- AZOBR_200032: putative penicillin-binding protein pbpC/mrcB-like (fragment) [K05366; EC 2.4.99.28, 3.4.16.4]
- AZOBR_20023: putative penicillin-binding protein pbpC/mrcB-like [K05366; EC 2.4.99.28, 3.4.16.4]
- ftsW (AZOBR_180098): cell division protein FtsW [K03588; EC 2.4.99.28]
- mrdB (AZOBR_p140092): cell wall shape-determining protein [K05837; EC 2.4.99.28]
- mrdA (AZOBR_100119): transpeptidase involved in peptidoglycan synthesis [K05515; EC 3.4.16.4]
- ftsI (AZOBR_180093): division-specific transpeptidase [K03587; EC 3.4.16.4]
- dacC (AZOBR_130002): D-alanyl-D-alanine carboxypeptidase [K07258; EC 3.4.16.4]
- AZOBR_70045: putative D-alanyl-D-alanine carboxypeptidase [K07258; EC 3.4.16.4]
- AZOBR_p1100023: D-alanyl-D-alanine carboxypeptidase [K07259; EC 3.4.16.4, 3.4.21.-]
